MapMan bin: Phytohormone action > gibberellin > transport > multi-functional transporter (NPF3.1)
Species: Secale cereale
Database: MapMan bin assignment (PLAZA 5.0)
Identifier: 11.6.4.1
Parent bin: Phytohormone action > gibberellin > transport

Genes assigned to this bin (1):
- GWHGASIY020662
